A KEGG organism pathway
Organism: Porphyromonas crevioricanis (Prokaryotes > Bacteria > Bacteroidota > Porphyromonas)
The steps and any description are KEGG's general ones. This genome's genes are matched to them by orthology.

## Reactions
* ADP-glucose => Amylose. ADP-glucose + Amylose <=> ADP + Amylose (R02421, EC 2.4.1.21). Catalysed by starch synthase: NCTC12858_00416.
* D-Glucose 1-phosphate <=> D-Glucose 6-phosphate (R08639, EC 5.4.2.2). Catalysed by phosphoglucomutase: pgcA (NCTC12858_01203).
* D-Glucose => D-Glucose 6-phosphate. ATP + D-Glucose <=> ADP + D-Glucose 6-phosphate (R00299, EC 2.7.1.2). Catalysed by glucokinase: glcK (NCTC12858_01813).
* D-Glucose 6-phosphate <=> D-Fructose 6-phosphate (R00771, EC 5.3.1.9). Catalysed by glucose-6-phosphate isomerase: pgi (NCTC12858_01157).

This pathway is Starch and sucrose metabolism - Porphyromonas crevioricanis.
KEGG pathway pcre00500
Class: Metabolism > Carbohydrate metabolism
